Redox homeostasis > low-molecular-weight scavengers > ascorbate biosynthesis > GDP-D-mannose-epimerase (GME)
Ostreococcus lucimarinus, MapMan bin assignment (Mercator4 X4, Ensembl Plants 39)

Identifier: 10.3.1.4
Parent bin: Redox homeostasis > low-molecular-weight scavengers > ascorbate biosynthesis

Genes assigned to this bin (1):
- OSTLU_18701 (predicted protein)
